Glycerophospholipid metabolism in Clostridium tepidiprofundi DSM 19306
Subsystem of EMBL GEMs Clostridium tepidiprofundi DSM 19306, a genome-scale metabolic model of Clostridium tepidiprofundi DSM 19306. It holds 92 reactions and 12 genes.
The model file names no subsystems; reactions are grouped by the subsystem or pathway that their identifiers have in BiGG, VMH, KEGG or MetaCyc, so a group may be only a fragment of its pathway.

- 2-Acyl-sn-glycero-3-phosphoethanolamine (n-C14:1) + ATP + Tetradecenoate (n-C14:1) => AMP + Phosphatidylethanolamine (ditetradec-7-enoyl, n-C14:1) + Diphosphate in the cytosol. 2-acyl-glycerophospho-ethanolamine acyltransferase (n-C14:1), no gene assigned.
- 2-Acyl-sn-glycero-3-phosphoglycerol (n-C14:1) + ATP + Tetradecenoate (n-C14:1) => AMP + Phosphatidylglycerol (ditetradec-7-enoyl, n-C14:1) + Diphosphate in the cytosol. 2-acyl-glycerophospho-glycerol acyltransferase (n-C14:1), no gene assigned.
- 1,2-Diacyl-sn-glycerol (didodecanoyl, n-C12:0) + ATP => ADP + H+ + 1,2-didodecanoyl-sn-glycerol 3-phosphate in the cytosol. Diacylglycerol kinase (n-C12:0), encoded by WP_066825046.1 or WP_084364796.1.
- CTP + H+ + 1,2-didodecanoyl-sn-glycerol 3-phosphate => CDP-1,2-didodecanoylglycerol + Diphosphate in the cytosol. CDP-diacylglycerol synthetase (n-C12:0) (EC 2.7.7.41), encoded by WP_066821145.1.
- CDP-1,2-didodecanoylglycerol + Glycerol 3-phosphate => CMP + H+ + Phosphatidylglycerophosphate (didodecanoyl, n-C12:0) in the cytosol. Phosphatidylglycerol synthase (n-C12:0) (EC 2.7.8.5), encoded by WP_066821124.1.
- H2O + Phosphatidylglycerophosphate (didodecanoyl, n-C12:0) => Phosphatidylglycerol (didodecanoyl, n-C12:0) + Phosphate in the cytosol. Phosphatidylglycerol phosphate phosphatase (n-C14:0) (EC 3.1.3.27), no gene assigned.
- CDP-1,2-didodecanoylglycerol + L-Serine => CMP + H+ + Phosphatidylserine (didodecanoyl, n-C12:0) in the cytosol. Phosphatidylserine syntase (n-C12:0) (EC 2.7.8.8), encoded by WP_084364730.1.
- H+ + Phosphatidylserine (didodecanoyl, n-C12:0) => CO2 + Phosphatidylethanolamine (didodecanoyl, n-C12:0) in the cytosol. Phosphatidylserine decarboxylase (n-C12:0) (EC 4.1.1.65), encoded by WP_066824585.1.
- 1,2-Diacyl-sn-glycerol (ditetradecanoyl, n-C14:0) + ATP => ADP + H+ + 1,2-ditetradecanoyl-sn-glycerol 3-phosphate in the cytosol. Diacylglycerol kinase (n-C14:0), encoded by WP_066825046.1 or WP_084364796.1.
- CTP + H+ + 1,2-ditetradecanoyl-sn-glycerol 3-phosphate => CDP-1,2-ditetradecanoylglycerol + Diphosphate in the cytosol. CDP-diacylglycerol synthetase (n-C14:0) (EC 2.7.7.41), encoded by WP_066821145.1.
- CDP-1,2-ditetradecanoylglycerol + Glycerol 3-phosphate => CMP + H+ + Phosphatidylglycerophosphate (ditetradecanoyl, n-C14:0) in the cytosol. Phosphatidylglycerol synthase (n-C14:0), encoded by WP_066821124.1.
- H2O + Phosphatidylglycerophosphate (ditetradecanoyl, n-C14:0) => Phosphatidylglycerol (ditetradecanoyl, n-C14:0) + Phosphate in the cytosol. Phosphatidylglycerol phosphate phosphatase (n-C14:0), no gene assigned.
- CDP-1,2-ditetradecanoylglycerol + L-Serine => CMP + H+ + Phosphatidylserine (ditetradecanoyl, n-C14:0) in the cytosol. Phosphatidylserine syntase (n-C14:0), encoded by WP_084364730.1.
- H+ + Phosphatidylserine (ditetradecanoyl, n-C14:0) => CO2 + Phosphatidylethanolamine (ditetradecanoyl, n-C14:0) in the cytosol. Phosphatidylserine decarboxylase (n-C14:0), encoded by WP_066824585.1.
- 1,2-Diacyl-sn-glycerol (ditetradec-7-enoyl, n-C14:1) + ATP => ADP + H+ + 1,2-ditetradec-7-enoyl-sn-glycerol 3-phosphate in the cytosol. Diacylglycerol kinase (n-C14:1), encoded by WP_084364796.1.
- 1,2-Diacyl-sn-glycerol (dihexadecanoyl, n-C16:0) + ATP => ADP + H+ + 1,2-dihexadecanoyl-sn-glycerol 3-phosphate in the cytosol. Diacylglycerol kinase (n-C16:0) (EC 2.7.1.107), encoded by WP_066825046.1 or WP_084364796.1.
- CTP + H+ + 1,2-dihexadecanoyl-sn-glycerol 3-phosphate => CDP-1,2-dihexadecanoylglycerol + Diphosphate in the cytosol. CDP-diacylglycerol synthetase (n-C16:0) (EC 2.7.7.41), encoded by WP_066821145.1.
- CDP-1,2-dihexadecanoylglycerol + Glycerol 3-phosphate => CMP + H+ + Phosphatidylglycerophosphate (dihexadecanoyl, n-C16:0) in the cytosol. Phosphatidylglycerol synthase (n-C16:0) (EC 2.7.8.5), encoded by WP_066821124.1.
- H2O + Phosphatidylglycerophosphate (dihexadecanoyl, n-C16:0) => Phosphatidylglycerol (dihexadecanoyl, n-C16:0) + Phosphate in the cytosol. Phosphatidylglycerol phosphate phosphatase (n-C16:0) (EC 3.1.3.27), no gene assigned.
- CDP-1,2-dihexadecanoylglycerol + L-Serine => CMP + H+ + Phosphatidylserine (dihexadecanoyl, n-C16:0) in the cytosol. Phosphatidylserine syntase (n-C16:0) (EC 2.7.8.8), encoded by WP_084364730.1.
- H+ + Phosphatidylserine (dihexadecanoyl, n-C16:0) => CO2 + Phosphatidylethanolamine (dihexadecanoyl, n-C16:0) in the cytosol. Phosphatidylserine decarboxylase (n-C16:0) (EC 4.1.1.65), encoded by WP_066824585.1.
- 1,2-Diacyl-sn-glycerol (dihexadec-9-enoyl, n-C16:1) + ATP => ADP + H+ + 1,2-dihexadec-9-enoyl-sn-glycerol 3-phosphate in the cytosol. Diacylglycerol kinase (n-C16:1), encoded by WP_066825046.1 or WP_084364796.1.
- CTP + H+ + 1,2-dihexadec-9-enoyl-sn-glycerol 3-phosphate => CDP-1,2-dihexadec-9-enoylglycerol + Diphosphate in the cytosol. CDP-diacylglycerol synthetase (n-C16:1) (EC 2.7.7.41), encoded by WP_066821145.1.
- CDP-1,2-dihexadec-9-enoylglycerol + Glycerol 3-phosphate => CMP + H+ + Phosphatidylglycerophosphate (dihexadec-9-enoyl, n-C16:1) in the cytosol. Phosphatidylglycerol synthase (n-C16:1) (EC 2.7.8.5), encoded by WP_066821124.1.
- H2O + Phosphatidylglycerophosphate (dihexadec-9-enoyl, n-C16:1) => Phosphatidylglycerol (dihexadec-9-enoyl, n-C16:1) + Phosphate in the cytosol. Phosphatidylglycerol phosphate phosphatase (n-C16:1) (EC 3.1.3.27), no gene assigned.
- CDP-1,2-dihexadec-9-enoylglycerol + L-Serine => CMP + H+ + Phosphatidylserine (dihexadec-9-enoyl, n-C16:1) in the cytosol. Phosphatidylserine syntase (n-C16:1) (EC 2.7.8.8), encoded by WP_084364730.1.
- H+ + Phosphatidylserine (dihexadec-9-enoyl, n-C16:1) => CO2 + Phosphatidylethanolamine (dihexadec-9enoyl, n-C16:1) in the cytosol. Phosphatidylserine decarboxylase (n-C16:1) (EC 4.1.1.65), encoded by WP_066824585.1.
- 1,2-Diacyl-sn-glycerol (dioctadecanoyl, n-C18:0) + ATP => ADP + H+ + 1,2-dioctadecanoyl-sn-glycerol 3-phosphate in the cytosol. Diacylglycerol kinase (n-C18:0), encoded by WP_066825046.1 or WP_084364796.1.
- CTP + H+ + 1,2-dioctadecanoyl-sn-glycerol 3-phosphate => CDP-1,2-dioctadecanoylglycerol + Diphosphate in the cytosol. CDP-diacylglycerol synthetase (n-C18:0) (EC 2.7.7.41), encoded by WP_066821145.1.
- CDP-1,2-dioctadecanoylglycerol + Glycerol 3-phosphate => CMP + H+ + Phosphatidylglycerophosphate (dioctadecanoyl, n-C18:0) in the cytosol. Phosphatidylglycerol synthase (n-C18:0) (EC 2.7.8.5), encoded by WP_066821124.1.
- H2O + Phosphatidylglycerophosphate (dioctadecanoyl, n-C18:0) => Phosphatidylglycerol (dioctadecanoyl, n-C18:0) + Phosphate in the cytosol. Phosphatidylglycerol phosphate phosphatase (n-C18:0) (EC 3.1.3.27), no gene assigned.
- CDP-1,2-dioctadecanoylglycerol + L-Serine => CMP + H+ + Phosphatidylserine (dioctadecanoyl, n-C18:0) in the cytosol. Phosphatidylserine syntase (n-C18:0) (EC 2.7.8.8), encoded by WP_084364730.1.
- H+ + Phosphatidylserine (dioctadecanoyl, n-C18:0) => CO2 + Phosphatidylethanolamine (dioctadecanoyl, n-C18:0) in the cytosol. Phosphatidylserine decarboxylase (n-C18:0) (EC 4.1.1.65), encoded by WP_066824585.1.
- 1,2-Diacyl-sn-glycerol (dioctadec-11-enoyl, n-C18:1) + ATP => ADP + H+ + 1,2-dioctadec-11-enoyl-sn-glycerol 3-phosphate in the cytosol. Diacylglycerol kinase (n-C18:1), encoded by WP_066825046.1 or WP_084364796.1.
- CTP + H+ + 1,2-dioctadec-11-enoyl-sn-glycerol 3-phosphate => CDP-1,2-dioctadec-11-enoylglycerol + Diphosphate in the cytosol. CDP-diacylglycerol synthetase (n-C18:1) (EC 2.7.7.41), encoded by WP_066821145.1.
- CDP-1,2-dioctadec-11-enoylglycerol + Glycerol 3-phosphate => CMP + H+ + Phosphatidylglycerophosphate (dioctadec-11-enoyl, n-C18:1) in the cytosol. Phosphatidylglycerol synthase (n-C18:1) (EC 2.7.8.5), encoded by WP_066821124.1.
- H2O + Phosphatidylglycerophosphate (dioctadec-11-enoyl, n-C18:1) => Phosphatidylglycerol (dioctadec-11-enoyl, n-C18:1) + Phosphate in the cytosol. Phosphatidylglycerol phosphate phosphatase (n-C18:1) (EC 3.1.3.27), no gene assigned.
- CDP-1,2-dioctadec-11-enoylglycerol + L-Serine => CMP + H+ + Phosphatidylserine (dioctadec-11-enoyl, n-C18:1) in the cytosol. Phosphatidylserine syntase (n-C18:1) (EC 2.7.8.8), encoded by WP_084364730.1.
- H+ + Phosphatidylserine (dioctadec-11-enoyl, n-C18:1) => CO2 + Phosphatidylethanolamine (dioctadec-11-enoyl, n-C18:1) in the cytosol. Phosphatidylserine decarboxylase (n-C18:1) (EC 4.1.1.65), encoded by WP_066824585.1.
- 2-Acyl-sn-glycero-3-phosphoethanolamine (n-C12:0) + H2O => Dodecanoate (n-C12:0) + Sn-Glycero-3-phosphoethanolamine + H+ in the cytosol. Lysophospholipase L2 (2-acylglycerophosphoethanolamine, n-C12:0), no gene assigned.
- Sn-Glycero-3-phosphoethanolamine + H2O => Ethanolamine + Glycerol 3-phosphate + H+ in the cytosol. Glycerophosphodiester phosphodiesterase (Glycerophosphoethanolamine) (EC 3.1.4.46), encoded by WP_066822534.1.
- Dodecanoyl-ACP (n-C12:0ACP) + Glycerol 3-phosphate => 1-dodecanoyl-sn-glycerol 3-phosphate + Acyl carrier protein in the cytosol. Glycerol-3-phosphate acyltransferase (C12:0) (EC 2.3.1.15), encoded by WP_066821407.1.
- 1-dodecanoyl-sn-glycerol 3-phosphate + Dodecanoyl-ACP (n-C12:0ACP) => Acyl carrier protein + 1,2-didodecanoyl-sn-glycerol 3-phosphate in the cytosol. 1-tetradecanoyl-sn-glycerol 3-phosphate O-acyltransferase (n-C12:0) (EC 2.3.1.51), encoded by WP_066824369.1 or WP_066827314.1.
- Glycerol 3-phosphate + Myristoyl-ACP (n-C14:0ACP) => 1-tetradecanoyl-sn-glycerol 3-phosphate + Acyl carrier protein in the cytosol. Glycerol-3-phosphate acyltransferase (C14:0) (EC 2.3.1.15), encoded by WP_066821407.1.
- 1-tetradecanoyl-sn-glycerol 3-phosphate + Myristoyl-ACP (n-C14:0ACP) => Acyl carrier protein + 1,2-ditetradecanoyl-sn-glycerol 3-phosphate in the cytosol. 1-tetradecanoyl-sn-glycerol 3-phosphate O-acyltransferase (n-C14:0) (EC 2.3.1.51), encoded by WP_066824369.1 or WP_066827314.1.
- Glycerol 3-phosphate + Palmitoyl-ACP (n-C16:0ACP) => 1-hexadecanoyl-sn-glycerol 3-phosphate + Acyl carrier protein in the cytosol. Glycerol-3-phosphate acyltransferase (C16:0) (EC 2.3.1.15), encoded by WP_066821407.1.
- 1-hexadecanoyl-sn-glycerol 3-phosphate + Palmitoyl-ACP (n-C16:0ACP) => Acyl carrier protein + 1,2-dihexadecanoyl-sn-glycerol 3-phosphate in the cytosol. 1-hexadecanoyl-sn-glycerol 3-phosphate O-acyltransferase (n-C16:0) (EC 2.3.1.51), encoded by WP_066824369.1 or WP_066827314.1.
- Glycerol 3-phosphate + Cis-hexadec-9-enoyl-[acyl-carrier protein] (n-C16:1) => 1-hexadec-9-enoyl-sn-glycerol 3-phosphate + Acyl carrier protein in the cytosol. Glycerol-3-phosphate acyltransferase (C16:1) (EC 2.3.1.15), encoded by WP_066821407.1.
- 1-hexadec-9-enoyl-sn-glycerol 3-phosphate + Cis-hexadec-9-enoyl-[acyl-carrier protein] (n-C16:1) => Acyl carrier protein + 1,2-dihexadec-9-enoyl-sn-glycerol 3-phosphate in the cytosol. 1-hexadec-7-enoyl-sn-glycerol 3-phosphate O-acyltransferase (n-C16:1) (EC 2.3.1.51), encoded by WP_066824369.1 or WP_066827314.1.
- Glycerol 3-phosphate + Octadecanoyl-ACP (n-C18:0ACP) => 1-octadecanoyl-sn-glycerol 3-phosphate + Acyl carrier protein in the cytosol. Glycerol-3-phosphate acyltransferase (C18:0) (EC 2.3.1.15), encoded by WP_066821407.1.
- 1-octadecanoyl-sn-glycerol 3-phosphate + Octadecanoyl-ACP (n-C18:0ACP) => Acyl carrier protein + 1,2-dioctadecanoyl-sn-glycerol 3-phosphate in the cytosol. 1-octadecanoyl-sn-glycerol 3-phosphate O-acyltransferase (n-C18:0) (EC 2.3.1.51), encoded by WP_066824369.1 or WP_066827314.1.
- Glycerol 3-phosphate + Cis-octadec-11-enoyl-[acyl-carrier protein] (n-C18:1) => 1-octadec-11-enoyl-sn-glycerol 3-phosphate + Acyl carrier protein in the cytosol. Glycerol-3-phosphate acyltransferase (C18:1) (EC 2.3.1.15), encoded by WP_066821407.1.
- 1-octadec-11-enoyl-sn-glycerol 3-phosphate + Cis-octadec-11-enoyl-[acyl-carrier protein] (n-C18:1) => Acyl carrier protein + 1,2-dioctadec-11-enoyl-sn-glycerol 3-phosphate in the cytosol. 1-octadec-7-enoyl-sn-glycerol 3-phosphate O-acyltransferase (n-C18:1) (EC 2.3.1.51), encoded by WP_066824369.1 or WP_066827314.1.
- Glycerol 3-phosphate + Nicotinamide adenine dinucleotide <=> Dihydroxyacetone phosphate + H+ + Nicotinamide adenine dinucleotide - reduced in the cytosol. Glycerol-3-phosphate dehydrogenase (NAD) (EC 1.1.1.94), encoded by WP_066823901.1.
- 2-Acyl-sn-glycero-3-phosphoethanolamine (n-C14:0) + H2O => Sn-Glycero-3-phosphoethanolamine + H+ + Tetradecanoate (n-C14:0) in the cytosol. Lysophospholipase L2 (2-acylglycerophosphoethanolamine, n-C14:0), no gene assigned.
- 2-Acyl-sn-glycero-3-phosphoethanolamine (n-C16:0) + H2O => Sn-Glycero-3-phosphoethanolamine + H+ + Hexadecanoate (n-C16:0) in the cytosol. Lysophospholipase L2 (2-acylglycerophosphoethanolamine, n-C16:0) (EC 3.1.1.5), encoded by WP_066824456.1.
- 2-Acyl-sn-glycero-3-phosphoethanolamine (n-C16:1) + H2O => Sn-Glycero-3-phosphoethanolamine + H+ + Hexadecenoate (n-C16:1) in the cytosol. Lysophospholipase L2 (2-acylglycerophosphoethanolamine, n-C16:1), no gene assigned.
- 2-Acyl-sn-glycero-3-phosphoethanolamine (n-C18:0) + H2O => Sn-Glycero-3-phosphoethanolamine + H+ + Octadecanoate (n-C18:0) in the cytosol. Lysophospholipase L2 (2-acylglycerophosphoethanolamine, n-C18:0) (EC 3.1.1.5), encoded by WP_066824456.1.
- 2-Acyl-sn-glycero-3-phosphoethanolamine (n-C18:1) + H2O => Sn-Glycero-3-phosphoethanolamine + H+ + Octadecenoate (n-C18:1) in the cytosol. Lysophospholipase L2 (2-acylglycerophosphoethanolamine, n-C18:1), no gene assigned.
- H2O + 1,2-ditetradec-7-enoyl-sn-glycerol 3-phosphate => 1,2-Diacyl-sn-glycerol (ditetradec-7-enoyl, n-C14:1) + Phosphate in the periplasm. Phosphatidate phosphatase (periplasmic, n-C14:1), no gene assigned.
- H2O + Phosphatidylglycerophosphate (didodecanoyl, n-C12:0) => Phosphatidylglycerol (didodecanoyl, n-C12:0) + Phosphate in the periplasm. Phosphatidylglycerol phosphate phosphatase (periplasm, n-C14:0) (EC 3.1.3.27), no gene assigned.
- 2 Phosphatidylglycerol (didodecanoyl, n-C12:0) <=> Cardiolipin (tetradodecanoyl, n-C12:0) + Glycerol in the periplasm. Cardiolipin synthase (periplasmic, n-C12:0), no gene assigned.
- Cardiolipin (tetradodecanoyl, n-C12:0) + H2O => H+ + 1,2-didodecanoyl-sn-glycerol 3-phosphate + Phosphatidylglycerol (didodecanoyl, n-C12:0) in the periplasm. Cardiolipin hydrolase (periplasm, n-C12:0), no gene assigned.
- H2O + 1,2-didodecanoyl-sn-glycerol 3-phosphate => 1,2-Diacyl-sn-glycerol (didodecanoyl, n-C12:0) + Phosphate in the periplasm. Phosphatidate phosphatase (periplasmic, n-C12:0), no gene assigned.
- 2 Phosphatidylglycerol (ditetradecanoyl, n-C14:0) <=> Cardiolipin (tetratetradecanoyl, n-C14:0) + Glycerol in the periplasm. Cardiolipin synthase (periplasmic, n-C14:0), no gene assigned.
- Cardiolipin (tetratetradecanoyl, n-C14:0) + H2O => H+ + 1,2-ditetradecanoyl-sn-glycerol 3-phosphate + Phosphatidylglycerol (ditetradecanoyl, n-C14:0) in the periplasm. Cardiolipin hydrolase (periplasm, n-C14:0), no gene assigned.
- H2O + 1,2-ditetradecanoyl-sn-glycerol 3-phosphate => 1,2-Diacyl-sn-glycerol (ditetradecanoyl, n-C14:0) + Phosphate in the periplasm. Phosphatidate phosphatase (periplasmic, n-C14:0), no gene assigned.
- 2 Phosphatidylglycerol (dihexadecanoyl, n-C16:0) <=> Cardiolipin (tetrahexadecanoyl, n-C16:0) + Glycerol in the periplasm. Cardiolipin synthase (periplasmic, n-C16:0), no gene assigned.
- Cardiolipin (tetrahexadecanoyl, n-C16:0) + H2O => H+ + 1,2-dihexadecanoyl-sn-glycerol 3-phosphate + Phosphatidylglycerol (dihexadecanoyl, n-C16:0) in the periplasm. Cardiolipin hydrolase (periplasm, n-C16:0), no gene assigned.
- H2O + 1,2-dihexadecanoyl-sn-glycerol 3-phosphate => 1,2-Diacyl-sn-glycerol (dihexadecanoyl, n-C16:0) + Phosphate in the periplasm. Phosphatidate phosphatase (periplasmic, n-C16:0) (EC 3.1.3.4), no gene assigned.
- 2 Phosphatidylglycerol (dihexadec-9-enoyl, n-C16:1) <=> Cardiolipin (tetrahexadec-9-enoyl, n-C16:1) + Glycerol in the periplasm. Cardiolipin synthase (periplasmic, n-C16:1), no gene assigned.
- Cardiolipin (tetrahexadec-9-enoyl, n-C16:1) + H2O => H+ + 1,2-dihexadec-9-enoyl-sn-glycerol 3-phosphate + Phosphatidylglycerol (dihexadec-9-enoyl, n-C16:1) in the periplasm. Cardiolipin hydrolase (periplasm, n-C16:1), no gene assigned.
- H2O + 1,2-dihexadec-9-enoyl-sn-glycerol 3-phosphate => 1,2-Diacyl-sn-glycerol (dihexadec-9-enoyl, n-C16:1) + Phosphate in the periplasm. Phosphatidate phosphatase (periplasmic, n-C16:1), no gene assigned.
- 2 Phosphatidylglycerol (dioctadecanoyl, n-C18:0) <=> Cardiolipin (tetraoctadecanoyl, n-C18:0) + Glycerol in the periplasm. Cardiolipin synthase (periplasmic, n-C18:0), no gene assigned.
- Cardiolipin (tetraoctadecanoyl, n-C18:0) + H2O => H+ + 1,2-dioctadecanoyl-sn-glycerol 3-phosphate + Phosphatidylglycerol (dioctadecanoyl, n-C18:0) in the periplasm. Cardiolipin hydrolase (periplasm, n-C18:0), no gene assigned.
- H2O + 1,2-dioctadecanoyl-sn-glycerol 3-phosphate => 1,2-Diacyl-sn-glycerol (dioctadecanoyl, n-C18:0) + Phosphate in the periplasm. Phosphatidate phosphatase (periplasmic, n-C18:0), no gene assigned.
- 2 Phosphatidylglycerol (dioctadec-11-enoyl, n-C18:1) <=> Cardiolipin (tetraoctadec-11-enoyl, n-C18:1) + Glycerol in the periplasm. Cardiolipin synthase (periplasmic, n-C18:1), no gene assigned.
- Cardiolipin (tetraoctadec-11-enoyl, n-C18:1) + H2O => H+ + 1,2-dioctadec-11-enoyl-sn-glycerol 3-phosphate + Phosphatidylglycerol (dioctadec-11-enoyl, n-C18:1) in the periplasm. Cardiolipin hydrolase (periplasm, n-C18:1), no gene assigned.
- H2O + 1,2-dioctadec-11-enoyl-sn-glycerol 3-phosphate => 1,2-Diacyl-sn-glycerol (dioctadec-11-enoyl, n-C18:1) + Phosphate in the periplasm. Phosphatidate phosphatase (periplasmic, n-C18:1), no gene assigned.
- H2O + Phosphatidylglycerophosphate (ditetradecanoyl, n-C14:0) => Phosphatidylglycerol (ditetradecanoyl, n-C14:0) + Phosphate in the periplasm. Phosphatidylglycerol phosphate phosphatase (periplasm, n-C14:0), no gene assigned.
- H2O + Phosphatidylglycerophosphate (dihexadecanoyl, n-C16:0) => Phosphatidylglycerol (dihexadecanoyl, n-C16:0) + Phosphate in the periplasm. Phosphatidylglycerol phosphate phosphatase (periplasm, n-C16:0) (EC 3.1.3.27), no gene assigned.
- H2O + Phosphatidylglycerophosphate (dihexadec-9-enoyl, n-C16:1) => Phosphatidylglycerol (dihexadec-9-enoyl, n-C16:1) + Phosphate in the periplasm. Phosphatidylglycerol phosphate phosphatase (periplasm, n-C16:1) (EC 3.1.3.27), no gene assigned.
- H2O + Phosphatidylglycerophosphate (dioctadecanoyl, n-C18:0) => Phosphatidylglycerol (dioctadecanoyl, n-C18:0) + Phosphate in the periplasm. Phosphatidylglycerol phosphate phosphatase (periplasm, n-C18:0) (EC 3.1.3.27), no gene assigned.
- H2O + Phosphatidylglycerophosphate (dioctadec-11-enoyl, n-C18:1) => Phosphatidylglycerol (dioctadec-11-enoyl, n-C18:1) + Phosphate in the periplasm. Phosphatidylglycerol phosphate phosphatase (periplasm, n-C18:1) (EC 3.1.3.27), no gene assigned.
- H2O + Phosphatidylethanolamine (didodecanoyl, n-C12:0) => 2-Acyl-sn-glycero-3-phosphoethanolamine (n-C12:0) + Dodecanoate (n-C12:0) + H+ in the periplasm. Phospholipase A1 (phosphatidylethanolamine, n-C12:0) (periplasm), no gene assigned.
- H2O + Phosphatidylethanolamine (ditetradecanoyl, n-C14:0) => 2-Acyl-sn-glycero-3-phosphoethanolamine (n-C14:0) + H+ + Tetradecanoate (n-C14:0) in the periplasm. Phospholipase A1 (phosphatidylethanolamine, n-C14:0) (periplasm), no gene assigned.
- H2O + Phosphatidylethanolamine (ditetradec-7-enoyl, n-C14:1) => 2-Acyl-sn-glycero-3-phosphoethanolamine (n-C14:1) + H+ + Tetradecenoate (n-C14:1) in the periplasm. Phospholipase A1 (phosphatidylethanolamine, n-C14:1) (periplasm), no gene assigned.
- H2O + Phosphatidylethanolamine (dihexadecanoyl, n-C16:0) => 2-Acyl-sn-glycero-3-phosphoethanolamine (n-C16:0) + H+ + Hexadecanoate (n-C16:0) in the periplasm. Phospholipase A1 (phosphatidylethanolamine, n-C16:0) (periplasm) (EC 3.1.1.32), no gene assigned.
- H2O + Phosphatidylethanolamine (dihexadec-9enoyl, n-C16:1) => 2-Acyl-sn-glycero-3-phosphoethanolamine (n-C16:1) + H+ + Hexadecenoate (n-C16:1) in the periplasm. Phospholipase A1 (phosphatidylethanolamine, n-C16:1) (periplasm), no gene assigned.
- H2O + Phosphatidylethanolamine (dioctadecanoyl, n-C18:0) => 2-Acyl-sn-glycero-3-phosphoethanolamine (n-C18:0) + H+ + Octadecanoate (n-C18:0) in the periplasm. Phospholipase A1 (phosphatidylethanolamine, n-C18:0) (periplasm) (EC 3.1.1.32), no gene assigned.
- H2O + Phosphatidylethanolamine (dioctadec-11-enoyl, n-C18:1) => 2-Acyl-sn-glycero-3-phosphoethanolamine (n-C18:1) + H+ + Octadecenoate (n-C18:1) in the periplasm. Phospholipase A1 (phosphatidylethanolamine, n-C18:1) (periplasm), no gene assigned.
- H2O + Phosphatidylglycerol (ditetradec-7-enoyl, n-C14:1) => 2-Acyl-sn-glycero-3-phosphoglycerol (n-C14:1) + H+ + Tetradecenoate (n-C14:1) in the periplasm. Phospholipase A1 (phosphatidylglycerol, n-C14:1) (periplasm), no gene assigned.

Genes: WP_066824369.1, WP_066827314.1, WP_066825046.1, WP_084364796.1, WP_066821145.1, WP_066821407.1, WP_066823901.1, WP_066822534.1, WP_066824456.1, WP_066821124.1, WP_066824585.1, WP_084364730.1